A KEGG organism pathway
Organism: Bacillus xiamenensis (Prokaryotes > Bacteria > Bacilli > Bacillus)
Genes are placed on KEGG's reference pathway by orthology. The organism may not use every step.

[Reaction sequence 1]
(1) D-Glucose 1-phosphate => dTDP-glucose. dTTP + D-Glucose 1-phosphate <=> Diphosphate + dTDP-glucose (R02328, EC 2.7.7.24). Catalysed by glucose-1-phosphate thymidylyltransferase: BK049_09770.
(2) dTDP-glucose => dTDP-4-oxo-6-deoxy-D-glucose. dTDP-glucose <=> dTDP-4-oxo-6-deoxy-D-glucose + H2O (R06513, EC 4.2.1.46). Catalysed by dTDP-glucose 4,6-dehydratase: BK049_09775.
(3) dTDP-4-oxo-6-deoxy-D-glucose <=> dTDP-4-dehydro-beta-L-rhamnose (R06514, EC 5.1.3.13). Catalysed by dTDP-4-dehydrorhamnose 3,5-epimerase: BK049_09785.
(4) dTDP-4-dehydro-beta-L-rhamnose => dTDP-L-rhamnose. dTDP-L-rhamnose + NADP+ <=> dTDP-4-dehydro-beta-L-rhamnose + NADPH + H+ (R02777, EC 1.1.1.133). Catalysed by dTDP-4-dehydrorhamnose reductase: BK049_09780.

Name of this pathway: Polyketide sugar unit biosynthesis - Bacillus xiamenensis
KEGG pathway bxi00523
Class: Metabolism > Metabolism of terpenoids and polyketides

[Modules complete in this genome]
dTDP-L-Rha biosynthesis, Glc-1P => dTDP-L-Rha (M00793)
